Organism: Coffea canephora
Source: MapMan bin assignment (PLAZA 5.0)

Genes assigned to this bin (1):
- Cc05_g16140

MapMan bin: DNA damage response > DNA repair polymerase activities > DNA polymerase zeta heterodimer > processivity subunit REV7
Identifier: 14.2.6.2
Parent bin: DNA damage response > DNA repair polymerase activities > DNA polymerase zeta heterodimer
